Peroxisome - Scrofimicrobium appendicitidis
KEGG pathway sapp04146
Organism: Scrofimicrobium appendicitidis (Prokaryotes > Bacteria > Actinomycetota > Scrofimicrobium)
Projected from a reference pathway through KEGG orthologs, so not all of it need apply to this organism.
Only part of this genome's gene assignments is listed here.
Class: Cellular Processes > Transport and catabolism

Genes:
* SAC06_03930: long-chain fatty acid--CoA ligase [K01897; EC 6.2.1.3]
* SAC06_05085: long-chain fatty acid--CoA ligase [K01897; EC 6.2.1.3]
* nudC (SAC06_07915): NAD+ diphosphatase [K03426; EC 3.6.1.22]
